Fructose and mannose metabolism - Roseibium algicola
KEGG pathway lagg00051
Organism: Roseibium algicola (Prokaryotes > Bacteria > Alphaproteobacteria > Roseibium)
Genes are placed on KEGG's reference pathway by orthology. The organism may not use every step.
Class: Metabolism > Carbohydrate metabolism

## GDP-Man biosynthesis, Fru-6P => GDP-Man (module M01000, complete in this genome)
(1) D-Fructose 6-phosphate <=> D-Mannose 6-phosphate. D-Mannose 6-phosphate <=> D-Fructose 6-phosphate (R00772, EC 5.3.1.8). Catalysed by mannose-1-phosphate guanylyltransferase / mannose-6-phosphate isomerase: B0E33_00780; mannose-6-phosphate isomerase: B0E33_28015.
(2) D-Mannose 6-phosphate <=> D-Mannose 1-phosphate (R01818, EC 5.4.2.8). Catalysed by phosphomannomutase / phosphoglucomutase: B0E33_07880.
(3) D-Mannose 1-phosphate => GDP-mannose. GTP + D-Mannose 1-phosphate <=> Diphosphate + GDP-mannose (R00885, EC 2.7.7.13). Catalysed by mannose-1-phosphate guanylyltransferase / mannose-6-phosphate isomerase: B0E33_00780.

## GDP-L-Fuc biosynthesis, GDP-Man => GDP-L-Fuc (module M01016, complete in this genome)
(1) GDP-mannose => GDP-4-dehydro-6-deoxy-D-mannose. GDP-mannose <=> GDP-4-dehydro-6-deoxy-D-mannose + H2O (R00888, EC 4.2.1.47). Catalysed by GDPmannose 4,6-dehydratase: B0E33_10815.
(2) GDP-4-dehydro-6-deoxy-D-mannose => GDP-L-fucose. GDP-L-fucose + NADP+ <=> GDP-4-dehydro-6-deoxy-D-mannose + NADPH + H+ (R05692, EC 1.1.1.271). Catalysed by GDP-L-fucose synthase: B0E33_10810.

## Further reactions
  D-Fructose => D-Fructose 6-phosphate. ATP + D-Fructose <=> ADP + D-Fructose 6-phosphate (R00760, EC 2.7.1.4). Catalysed by fructokinase: B0E33_00050, B0E33_21850.
  D-Fructose 1,6-bisphosphate => D-Fructose 6-phosphate. D-Fructose 1,6-bisphosphate + H2O <=> D-Fructose 6-phosphate + Orthophosphate (R00762, EC 3.1.3.11). Catalysed by fructose-1,6-bisphosphatase I: B0E33_29605; fructose-1,6-bisphosphatase II / sedoheptulose-1,7-bisphosphatase: B0E33_27860.
  D-Fructose 1,6-bisphosphate <=> D-Glyceraldehyde 3-phosphate. D-Fructose 1,6-bisphosphate <=> Glycerone phosphate + D-Glyceraldehyde 3-phosphate (R01068, EC 4.1.2.13). Catalysed by fructose-bisphosphate aldolase, class II: B0E33_16315, B0E33_29610.
  D-Glyceraldehyde 3-phosphate <=> Glycerone phosphate (R01015, EC 5.3.1.1). Catalysed by triosephosphate isomerase (TIM): B0E33_26075.
  D-Fructose 1-phosphate <=> Glycerone phosphate + D-Glyceraldehyde (R02568, EC 4.1.2.13). Catalysed by fructose-bisphosphate aldolase, class II: B0E33_16315, B0E33_29610.
  D-Mannose => D-Mannose 6-phosphate. Protein N(pi)-phospho-L-histidine + D-Mannose <=> Protein histidine + D-Mannose 6-phosphate (R02630, EC 2.7.1.191). Catalysed by mannose PTS system EIIA component: B0E33_08900.
  L-Rhamnose <=> L-Rhamnulose (R02437, EC 5.3.1.14). Catalysed by L-rhamnose isomerase / sugar isomerase: B0E33_22975.
  2,4-Diketo-3-deoxy-L-fuconate => (S)-Lactate. 2,4-Diketo-3-deoxy-L-fuconate + H2O <=> (S)-Lactate + Pyruvate (R10691, EC 3.7.1.26). Catalysed by 2,4-didehydro-3-deoxy-L-rhamnonate hydrolase: B0E33_02480, B0E33_28925, B0E33_30055.
  D-Sorbitol <=> D-Fructose. D-Sorbitol + NAD+ <=> D-Fructose + NADH + H+ (R00875, EC 1.1.1.-). Catalysed by galactitol 2-dehydrogenase / sorbitol dehydrogenase: B0E33_17710.
  alpha-D-Glucose <=> D-Fructose (R00878, EC 5.3.1.5). Catalysed by xylose isomerase: B0E33_10920.
  L-Fuculose 1-phosphate => (S)-Lactaldehyde + Glycerone phosphate. L-Fuculose 1-phosphate <=> Glycerone phosphate + (S)-Lactaldehyde (R02262, EC 4.1.2.17). Catalysed by L-fuculose-phosphate aldolase: B0E33_14280.
  L-Fucose => L-Fucono-1,5-lactone. L-Fucose + NAD+ <=> L-Fucono-1,5-lactone + NADH + H+ (R08926, EC 1.1.1.122). Catalysed by D-threo-aldose 1-dehydrogenase: B0E33_02515, B0E33_29210.
  L-Fuconate => 2-Dehydro-3-deoxy-L-fuconate. L-Fuconate <=> 2-Dehydro-3-deoxy-L-fuconate + H2O (R03688, EC 4.2.1.68). Catalysed by L-fuconate dehydratase: B0E33_30060.
  2-Dehydro-3-deoxy-L-fuconate => 2,4-Diketo-3-deoxy-L-fuconate. 2-Dehydro-3-deoxy-L-fuconate + NAD+ <=> 2,4-Diketo-3-deoxy-L-fuconate + NADH + H+ (R10690, EC 1.1.1.434). Catalysed by 2-dehydro-3-deoxy-L-fuconate 4-dehydrogenase: B0E33_02500, B0E33_30065.
  alpha-L-Fucopyranose <=> beta-L-Fucopyranose (R10764, EC 5.1.3.29). Catalysed by L-fucose mutarotase: B0E33_02520.
  Mannitol <=> D-Fructose. Mannitol + NAD+ <=> D-Fructose + NADH + H+ (R00868, EC 1.1.1.67). Catalysed by mannitol 2-dehydrogenase: B0E33_17705.

## Modules complete in this genome
  GDP-L-Fuc biosynthesis, GDP-Man => GDP-L-Fuc (M01016)
  GDP-Man biosynthesis, Fru-6P => GDP-Man (M01000)
